Organism: Populus trichocarpa
Source: MapMan bin assignment (PLAZA 5.0)

Genes assigned to this bin (2):
- LOC18094563 (uncharacterized LOC18094563)
- LOC7462002 (uncharacterized LOC7462002)

MapMan bin: Protein modification > phosphorylation > protein kinase (CDC7)
Identifier: 18.4.10
Parent bin: Protein modification > phosphorylation
